Pathway: Propanoate metabolism - Chitinophaga oryzae
KEGG pathway coy00640
Organism: Chitinophaga oryzae (Prokaryotes > Bacteria > Bacteroidota > Chitinophaga)
Genes are placed on KEGG's reference pathway by orthology. The organism may not use every step.
Class: Metabolism > Carbohydrate metabolism

## Propanoyl-CoA metabolism, propanoyl-CoA => succinyl-CoA (module M00741, partly present)
(1) Propanoyl-CoA => (S)-Methylmalonyl-CoA. ATP + Propanoyl-CoA + HCO3- <=> ADP + Orthophosphate + (S)-Methylmalonyl-CoA (R01859, EC 6.4.1.3). Catalysed by propionyl-CoA carboxylase beta subunit: HF329_00080.
(2) (S)-Methylmalonyl-CoA <=> (R)-Methylmalonyl-CoA. (R)-Methylmalonyl-CoA <=> (S)-Methylmalonyl-CoA (R02765, EC 5.1.99.1). Catalysed by methylmalonyl-CoA/ethylmalonyl-CoA epimerase: mce (HF329_28055).
(3) (R)-Methylmalonyl-CoA <=> Succinyl-CoA (R00833, EC 5.4.99.2). Catalysed by methylmalonyl-CoA mutase, N-terminal domain: HF329_16260; methylmalonyl-CoA mutase, C-terminal domain: HF329_27980.

## Further reactions
* Propenoyl-CoA <=> 3-Hydroxypropionyl-CoA. 3-Hydroxypropionyl-CoA <=> Propenoyl-CoA + H2O (R03045, EC 4.2.1.17). Catalysed by enoyl-CoA hydratase: HF329_16480.
* 2-Methylcitrate => (Z)-But-2-ene-1,2,3-tricarboxylate. 2-Methylcitrate <=> (Z)-But-2-ene-1,2,3-tricarboxylate + H2O (R04424, EC 4.2.1.79). Catalysed by 2-methylcitrate dehydratase: HF329_04985.
* Propanoyl-CoA <=> Propionyladenylate. Propionyladenylate + CoA <=> AMP + Propanoyl-CoA (R00926, EC 6.2.1.1). Catalysed by acetyl-CoA synthetase: acs (HF329_24395).
* Propionyladenylate <=> Propanoate. ATP + Propanoate <=> Diphosphate + Propionyladenylate (R01354, EC 6.2.1.1). Catalysed by acetyl-CoA synthetase: acs.
* Thiamin diphosphate + 2-Oxobutanoate => 2-(alpha-Hydroxypropyl)thiamine diphosphate. 2-Oxobutanoate + Thiamin diphosphate <=> 2-(alpha-Hydroxypropyl)thiamine diphosphate + CO2 (R10996, EC 1.2.4.4). Catalysed by 2-oxoisovalerate dehydrogenase E1 component: HF329_21435, HF329_25035.
* 2-(alpha-Hydroxypropyl)thiamine diphosphate + Enzyme N6-(lipoyl)lysine <=> Enzyme N6-(S-propyldihydrolipoyl)lysine + Thiamin diphosphate (R10997, EC 1.2.4.4). Catalysed by 2-oxoisovalerate dehydrogenase E1 component: HF329_21435, HF329_25035.
* Enzyme N6-(dihydrolipoyl)lysine => Enzyme N6-(lipoyl)lysine. Enzyme N6-(dihydrolipoyl)lysine + NAD+ <=> Enzyme N6-(lipoyl)lysine + NADH + H+ (R07618, EC 1.8.1.4). Catalysed by dihydrolipoyl dehydrogenase: lpdA (HF329_10515), lpdA (HF329_16300).
* Acetyl-CoA => Malonyl-CoA. ATP + Acetyl-CoA + HCO3- <=> ADP + Orthophosphate + Malonyl-CoA (R00742, EC 6.4.1.2). Catalysed by acetyl-CoA carboxylase, biotin carboxylase subunit: accC (HF329_20655), accC (HF329_21520); acetyl-CoA carboxylase carboxyl transferase subunit alpha: HF329_13455, HF329_31205; acetyl-CoA carboxylase carboxyl transferase subunit beta: HF329_06730; acetyl-CoA carboxylase biotin carboxyl carrier protein: accB (HF329_20660).
* Succinate <=> Succinyl-CoA. ATP + Succinate + CoA <=> ADP + Orthophosphate + Succinyl-CoA (R00405, EC 6.2.1.5). Catalysed by succinyl-CoA synthetase alpha subunit: sucD (HF329_22880); succinyl-CoA synthetase beta subunit: sucC (HF329_31380).
* Glycerone phosphate => Methylglyoxal. Glycerone phosphate <=> Methylglyoxal + Orthophosphate (R01016, EC 4.2.3.3). Catalysed by methylglyoxal synthase: HF329_25425.
* (S)-Lactaldehyde <=> Methylglyoxal. (S)-Lactaldehyde + NADP+ <=> Methylglyoxal + NADPH + H+ (R02260, EC 1.1.1.283). Catalysed by methylglyoxal/glyoxal reductase: HF329_03010.

## Compounds on the reference map, across all species
Acetyl-CoA; Succinate; Thiamin diphosphate; Malonyl-CoA; Succinyl-CoA; beta-Alanine; Propanoyl-CoA; 2-Oxobutanoate; Glycerone phosphate; Propanoate; (S)-Lactate; 3-Oxopropanoate; (S)-Lactaldehyde; Propanal; Acrylic acid; Methylglyoxal; Propane-1,2-diol; (S)-Methylmalonyl-CoA; Propynoate; Lactoyl-CoA; Propenoyl-CoA; 3-Hydroxypropanoate; (R)-Methylmalonyl-CoA; Methylmalonate; 2-Methylcitrate; beta-Alanyl-CoA; Propanoyl phosphate; (Z)-But-2-ene-1,2,3-tricarboxylate; (2S,3R)-3-Hydroxybutane-1,2,3-tricarboxylate; Hydroxyacetone; 3-Hydroxypropionyl-CoA; Propane-1-ol; Propionyladenylate; 2-Hydroxybutanoic acid; 3-Oxopropionyl-CoA; (S)-Methylmalonate semialdehyde; Enzyme N6-(lipoyl)lysine; Enzyme N6-(dihydrolipoyl)lysine; 2-(alpha-Hydroxypropyl)thiamine diphosphate; Enzyme N6-(S-propyldihydrolipoyl)lysine; 2-Methyl-trans-aconitate

## Related pathways
* Glycolysis / Gluconeogenesis; Citrate cycle (TCA cycle); Glycine, serine and threonine metabolism; Cysteine and methionine metabolism; Valine, leucine and isoleucine degradation; beta-Alanine metabolism; Pyruvate metabolism; C5-Branched dibasic acid metabolism; Pantothenate and CoA biosynthesis
